Cobalamine/B12 biosynthesis in Paradesulfovibrio bizertensis SY-1

Genome GCF_021391355.1 (Thermodesulfobacteriota); 16 of 24 orthologous groups present.

- CysG, Uroporphyrinogen-III C-methyltransferase (COG0007; EC 2.1.1.107): LWC08_RS10445 (WP_233813107.1, 502 aa)
- CobF, Precorrin-2 methylase (COG2243; EC 2.1.1.130): LWC08_RS04595 (WP_078684752.1, 236 aa)
- CobJ, Precorrin-3B methylase (COG1010; EC 2.1.1.131): LWC08_RS10850 (WP_233813182.1, 281 aa)
- CobM, Precorrin-4 methylase (COG2875; EC 2.1.1.133;EC 2.1.1.271): LWC08_RS10820 (WP_233813178.1, 252 aa)
- CobL, Precorrin-6B methylase 1 (COG2241; EC 2.1.1.132): LWC08_RS12030 (WP_233813356.1, 408 aa)
- CobL, Precorrin-6B methylase 2 (COG2242; EC 2.1.1.132): LWC08_RS12030 (WP_233813356.1, 408 aa)
- CobH, Precorrin-8X methylmutase CbiC/CobH (COG2082; EC 5.4.99.61): LWC08_RS13070 (WP_233813496.1, 219 aa)
- CobB, Cobyrinic acid a,c-diamide synthase (COG1797; EC 6.3.5.9;EC6.3.5.11): LWC08_RS10475 (WP_233813112.1, 467 aa), LWC08_RS12040 (WP_233813360.1, 471 aa)
- CobQ, Cobyric acid synthase (COG1492; EC 6.3.5.10): LWC08_RS10260 (WP_233813061.1, 866 aa)
- CbiB, Cobalamin biosynthesis protein CobD/CbiB (COG1270; EC 6.3.1.10): LWC08_RS07605 (WP_078685500.1, 319 aa)
- CobU, Adenosyl cobinamide kinase/adenosyl cobinamide phosphate guanylyltransferase (COG2087; EC 2.7.7.62;EC 2.7.1.156): LWC08_RS12760 (WP_233813458.1, 178 aa)
- CobS, Cobalamin synthase CobS (adenosylcobinamide-GDP ribazoletransferase) (COG0368; EC 2.7.8.26): LWC08_RS12425 (WP_233813408.1, 254 aa)
- CbiK, Cobalamin biosynthesis protein CbiK, Co2+ chelatase (COG4822; EC 4.99.1.3): LWC08_RS04575 (WP_078684939.1, 298 aa), LWC08_RS06080 (WP_078685101.1, 262 aa)
- CbiG, Cobalt-precorrin 5A hydrolase (COG2073; EC 3.7.1.12): LWC08_RS10845 (WP_233813180.1, 361 aa)
- CbiD, Cobalt-precorrin-5B methyltransferase (COG1903; EC 2.1.1.195): LWC08_RS12035 (WP_233813358.1, 368 aa)
- CobT, NaMN:DMB phosphoribosyltransferase (COG2038; EC 2.4.2.21): LWC08_RS10540 (WP_233813121.1, 357 aa)
Not found in this genome: CobK (COG2099), CobN (COG1429), CobT2 (COG4547), BtuR (COG2109), PduO (COG2096), CobY (COG2266), SirB (COG2138), CbiZ (COG1865)
